A KEGG organism pathway
Organism: Zootoca vivipara (common lizard) (Eukaryotes > Animals > Reptiles > Squamata)
Genes are placed on KEGG's reference pathway by orthology. The organism may not use every step.

Reaction sequence 1
(1) UDP-glucose <=> UDP-glucuronate. UDP-glucose + H2O + 2 NAD+ <=> UDP-glucuronate + 2 NADH + 2 H+ (R00286, EC 1.1.1.22). Catalysed by UDPglucose 6-dehydrogenase: UGDH (118083459).
(2) UDP-glucuronate <=> beta-D-Glucuronoside. UDP-glucuronate + ROH <=> UDP + beta-D-Glucuronoside (R01383, EC 2.4.1.17). Catalysed by glucuronosyltransferase: 118094611, 118095005, 118096827, 118097390, 118097416.
(3) beta-D-Glucuronoside => D-Glucuronate. H2O + beta-D-Glucuronoside <=> D-Glucuronate + Alcohol (R01478, EC 3.2.1.31). Catalysed by beta-glucuronidase: GUSB (118096702); klotho: KL (118085127).
(4) D-Glucuronate <=> L-Gulonate. L-Gulonate + NADP+ <=> D-Glucuronate + NADPH + H+ (R01481, EC 1.1.1.2). Catalysed by alcohol dehydrogenase (NADP+): AKR1A1 (118088192).
(5) L-Gulonate <=> 3-Dehydro-L-gulonate. L-Gulonate + NAD+ <=> 3-Dehydro-L-gulonate + NADH + H+ (R02640, EC 1.1.1.45). Catalysed by L-gulonate 3-dehydrogenase: CRYL1 (118085139).
(6) 3-Dehydro-L-gulonate <=> L-Xylulose. 3-Dehydro-L-gulonate <=> L-Xylulose + CO2 (R01905, EC 4.1.1.34). Catalysed by dehydro-L-gulonate decarboxylase: BKGD (118085532).
(7) L-Xylulose <=> Xylitol. Xylitol + NADP+ <=> L-Xylulose + NADPH + H+ (R01904, EC 1.1.1.10). Catalysed by L-xylulose reductase: DCXR (118079758).
(8) Xylitol <=> D-Xylulose. Xylitol + NAD+ <=> D-Xylulose + NADH + H+ (R01896, EC 1.1.1.14). Catalysed by L-iditol 2-dehydrogenase: SORD (118093078).
(9) D-Xylulose <=> D-Xylulose 5-phosphate. ATP + D-Xylulose <=> ADP + D-Xylulose 5-phosphate (R01639, EC 2.7.1.17). Catalysed by xylulokinase: XYLB (118091793).

Further reactions
  D-Glucose 1-phosphate => UDP-glucose. UTP + D-Glucose 1-phosphate <=> Diphosphate + UDP-glucose (R00289, EC 2.7.7.9). Catalysed by UTP--glucose-1-phosphate uridylyltransferase: UGP2 (118082658).
  Xylitol <=> D-Xylose. Xylitol + NADP+ <=> D-Xylose + NADPH + H+ (R01431, EC 1.1.1.21). Catalysed by aldehyde reductase: 118090994, 118091214.
  D-Xylose => D-Xylonolactone. D-Xylose + NADP+ <=> D-Xylonolactone + NADPH + H+ (R01430, EC 1.1.1.179). Catalysed by dihydrodiol dehydrogenase / D-xylose 1-dehydrogenase (NADP): 118094926, 118095810, 118095891.
  D-Ribulose 5-phosphate <=> D-Xylulose 5-phosphate (R01529, EC 5.1.3.1). Catalysed by ribulose-phosphate 3-epimerase: RPE (118096627).
  D-Ribulose <=> D-Ribulose 5-phosphate. ATP + D-Ribulose <=> ADP + D-Ribulose 5-phosphate (R01526, EC 2.7.1.47). Catalysed by D-ribulokinase: FGGY (118089513).
  L-Arabitol <=> L-Arabinose. L-Arabitol + NAD+ <=> L-Arabinose + NADH + H+ (R01758, EC 1.1.1.21). Catalysed by aldehyde reductase: 118090994, 118091214.
  L-Arabitol <=> L-Arabinose. L-Arabitol + NADP+ <=> L-Arabinose + NADPH + H+ (R01759, EC 1.1.1.21). Catalysed by aldehyde reductase: 118090994, 118091214.
  D-Ribitol 5-phosphate <=> CDP-ribitol. CTP + D-Ribitol 5-phosphate <=> Diphosphate + CDP-ribitol (R02921, EC 2.7.7.40). Catalysed by D-ribitol-5-phosphate cytidylyltransferase: CRPPA (118091723).

Compounds on the reference map, across all species
Pyruvate; 2-Oxoglutarate; UDP-glucose; D-Glucose 1-phosphate; Glycerone phosphate; Glycerol; UDP-glucuronate; D-Xylose; D-Glucuronate; D-Ribulose 5-phosphate; 2-Dehydro-3-deoxy-D-gluconate; D-Arabinose; D-Xylulose 5-phosphate; L-Arabinose; Glycolaldehyde; D-Ribulose; D-Xylulose; L-Xylulose; D-Galacturonate; Xylitol; 2,5-Dioxopentanoate; Pectate; Ribitol; D-Lyxose; D-Xylonate; L-Ribulose; D-Mannonate; L-Arabitol; D-Tagaturonate; 3-Dehydro-L-gulonate; Pectin; CDP-ribitol; L-Gulonate; D-Altronate; D-Fructuronate; D-Ribitol 5-phosphate; L-Ribulose 5-phosphate; L-Lyxose; D-Arabitol; D-Xylonolactone; Digalacturonate; L-Glyceraldehyde; D-Xylono-1,4-lactone; beta-D-Glucuronoside; L-Xylulose 5-phosphate; 2-Dehydro-3-deoxy-D-xylonate; 5-Dehydro-4-deoxy-D-glucuronate; (4S)-4,6-Dihydroxy-2,5-dioxohexanoate; (4R,5S)-4,5,6-Trihydroxy-2,3-dioxohexanoate; D-Glucuronate 1-phosphate; L-Xylonate; L-Lyxonate; 4-(4-Deoxy-alpha-D-gluc-4-enuronosyl)-D-galacturonate; L-Xylulose 1-phosphate; 3-Dehydro-L-gulonate 6-phosphate; L-Galactonate; 2-Dehydro-3-deoxy-L-galactonate; D-Ribulose 1-phosphate; 4-Deoxy-L-threo-hex-4-enopyranuronate

This pathway is Pentose and glucuronate interconversions - Zootoca vivipara (common lizard).
KEGG pathway zvi00040
Class: Metabolism > Carbohydrate metabolism

Modules complete in this genome
  Ascorbate biosynthesis, animals, glucose-1P => ascorbate (M00129)
  Glucuronate pathway (uronate pathway) (M00014)

Related pathways
  Glycolysis / Gluconeogenesis; Citrate cycle (TCA cycle); Pentose phosphate pathway; Galactose metabolism; Ascorbate and aldarate metabolism; Starch and sucrose metabolism; Amino sugar and nucleotide sugar metabolism; Glycerolipid metabolism; Inositol phosphate metabolism; Riboflavin metabolism
